EMBL GEMs Acholeplasma granularum ATCC 19168: Starch metabolism
Organism: Acholeplasma granularum ATCC 19168
3 reactions and 2 genes.
The model file names no subsystems; reactions are grouped by the subsystem or pathway that their identifiers have in BiGG, VMH, KEGG or MetaCyc, so a group may be only a fragment of its pathway.

reaction | equation | compartment | EC | gene rule | PMID
AMYe: Starch hydrolysis by alpha-1,4-amylase and alpha-1,6 pullulanase | 499 H2O + Starch n=1200 repeat units (300 repeat units amylose, 900 repeat units amylopectin, corresponds to potatoe starch) → 100 D-Glucose + 100 Maltose + 300 Maltotriose | extracellular space | - | WP_025724808.1 and WP_051457514.1 | -
AMYLe: Amylose hydrolysis by alpha-1,4-amylase | 199 H2O + Amylose (n=300 repeat units, alpha-1,4-glc) → 100 D-Glucose + 100 Maltose | extracellular space | - | WP_025724808.1 | -
PULLe: Pullulane hydrolysis by alpha-1,6 pullulanase and ? | 399 H2O + Pullulan (n=1200 repeat units, alpha-1,4 and alph-1,6 bounds) → 400 Maltotriose | extracellular space | - | WP_051457514.1 | -

Genes: WP_025724808.1, WP_051457514.1